TCA cycle, glyoxylate bypass in Glutamicibacter arilaitensis Re117

Genome GCF_000197735.1 (Actinomycetota); 2 of 2 orthologous groups present.

- AceA, Isocitrate lyase (COG2224; EC 4.1.3.1): AARI_RS02055 (WP_013347718.1, 437 aa)
  D-threo-isocitrate = glyoxylate + succinate
- AceB, Malate synthase (COG2225; EC 2.3.3.9): AARI_RS02050 (WP_013347717.1, 545 aa), AARI_RS17825 (WP_013350630.1, 543 aa)
  glyoxylate + acetyl-CoA + H2O = (S)-malate + CoA + H(+)
